Organism: Pacificibacter maritimus. Proteins placed by automatic annotation (unreviewed entries).

Sub-pathway: 5-phospho-alpha-D-ribose 1-diphosphate from D-ribose 5-phosphate (route I)
Step 1 of 1: ribose-phosphate diphosphokinase (EC 2.7.6.1). Genes: prs (EDD53_2126, A0A3N4V0I5)
  D-ribose 5-phosphate + ATP = 5-phospho-alpha-D-ribose 1-diphosphate + AMP + H(+) [RHEA:15609]

Not placed at a step:
Member: phosphopentomutase (EC 5.4.2.7). Genes: deoB (EDD53_2037, A0A3N4UD19)
  alpha-D-ribose 1-phosphate = D-ribose 5-phosphate [RHEA:18793]
  2-deoxy-alpha-D-ribose 1-phosphate = 2-deoxy-D-ribose 5-phosphate [RHEA:27658]

Pathway: 5-phospho-alpha-D-ribose 1-diphosphate biosynthesis (metabolic intermediate biosynthesis) in Pacificibacter maritimus.
